Organism: Sylvietta virens. Proteins placed by automatic annotation (unreviewed entries).

Sub-pathway: (R)-lactate from methylglyoxal
Step 1 of 2: lactoylglutathione lyase (EC 4.4.1.5). Genes: Glo1 (SYLVIR_R04912, A0A7L0KX74)
  (R)-S-lactoylglutathione = methylglyoxal + glutathione [RHEA:19069]

Pathway: methylglyoxal degradation (secondary metabolite metabolism) in Sylvietta virens.
